1,4-dihydroxy-2-naphthoate biosynthesis in Ramlibacter montanisoli

Class: Quinol/quinone metabolism. Proteins placed by automatic annotation (unreviewed entries).

Sub-pathway: 1,4-dihydroxy-2-naphthoate from chorismate
Step 6 of 7: 1,4-dihydroxy-2-naphthoyl-CoA synthase (EC 4.1.3.36). Genes: badI (HK415_01145, A0A849KCS8)
  2-succinylbenzoyl-CoA + H(+) = 1,4-dihydroxy-2-naphthoyl-CoA + H2O [RHEA:26562]
